Pantothenate and CoA biosynthesis - Muntiacus reevesi (Reeves' muntjac)
KEGG pathway mree00770
Organism: Muntiacus reevesi (Reeves' muntjac) (Eukaryotes > Animals > Mammals > Artiodactyla)
Genes are placed on KEGG's reference pathway by orthology. The organism may not use every step.
Class: Metabolism > Metabolism of cofactors and vitamins

Coenzyme A biosynthesis, pantothenate => CoA (module M00120, complete in this genome):
Step 1: Pantothenate => D-4'-Phosphopantothenate. ATP + Pantothenate <=> ADP + D-4'-Phosphopantothenate (R03018, EC 2.7.1.33). Catalysed by type II pantothenate kinase: PANK2 (136159363), PANK1 (136159968).
Step 2: D-4'-Phosphopantothenate => (R)-4'-Phosphopantothenoyl-L-cysteine. ATP + D-4'-Phosphopantothenate + L-Cysteine <=> AMP + Diphosphate + (R)-4'-Phosphopantothenoyl-L-cysteine (R04230, EC 6.3.2.51). Catalysed by phosphopantothenate---cysteine ligase (ATP): PPCS (136153316).
Step 3: (R)-4'-Phosphopantothenoyl-L-cysteine => Pantetheine 4'-phosphate. (R)-4'-Phosphopantothenoyl-L-cysteine <=> Pantetheine 4'-phosphate + CO2 (R03269, EC 4.1.1.36). Catalysed by phosphopantothenoylcysteine decarboxylase: PPCDC (136146920).
Step 4: Pantetheine 4'-phosphate <=> Dephospho-CoA. ATP + Pantetheine 4'-phosphate <=> Diphosphate + Dephospho-CoA (R03035, EC 2.7.7.3). Catalysed by phosphopantetheine adenylyltransferase / dephospho-CoA kinase: COASY (136149650).
Step 5: Dephospho-CoA => CoA. ATP + Dephospho-CoA <=> ADP + CoA (R00130, EC 2.7.1.24). Catalysed by phosphopantetheine adenylyltransferase / dephospho-CoA kinase: COASY.

Pyrimidine degradation, uracil => beta-alanine, thymine => 3-aminoisobutanoate (module M00046, complete in this genome):
Step 1: Uracil <=> 5,6-Dihydrouracil. 5,6-Dihydrouracil + NADP+ <=> Uracil + NADPH + H+ (R00978, EC 1.3.1.2). Catalysed by dihydropyrimidine dehydrogenase (NADP+): DPYD (136148582).
Step 2: 5,6-Dihydrouracil => 3-Ureidopropionate. 5,6-Dihydrouracil + H2O <=> 3-Ureidopropionate (R02269, EC 3.5.2.2). Catalysed by dihydropyrimidinase: DPYS (136144819).
Step 3: 3-Ureidopropionate => beta-Alanine. 3-Ureidopropionate + H2O <=> beta-Alanine + CO2 + Ammonia (R00905, EC 3.5.1.6). Catalysed by beta-ureidopropionase: UPB1 (136145645).
Step 4: New starting compound: Thymine => (R)-5,6-Dihydrothymine. (R)-5,6-Dihydrothymine + NADP+ <=> Thymine + NADPH + H+ (R01415, EC 1.3.1.2). Catalysed by dihydropyrimidine dehydrogenase (NADP+): DPYD.
Step 5: (R)-5,6-Dihydrothymine => (R)-3-Ureidoisobutyrate. (R)-5,6-Dihydrothymine + H2O <=> (R)-3-Ureidoisobutyrate (R03055, EC 3.5.2.2). Catalysed by dihydropyrimidinase: DPYS.
Step 6: (R)-3-Ureidoisobutyrate => (R)-3-Amino-2-methylpropanoate. (R)-3-Ureidoisobutyrate + H2O <=> (R)-3-Amino-2-methylpropanoate + CO2 + Ammonia (R04666, EC 3.5.1.6). Catalysed by beta-ureidopropionase: UPB1.

Further reactions:
- L-Valine <=> 3-Methyl-2-oxobutanoic acid. L-Valine + 2-Oxoglutarate <=> 3-Methyl-2-oxobutanoic acid + L-Glutamate (R01214, EC 2.6.1.42). Catalysed by branched-chain amino acid aminotransferase: BCAT2 (136161521), BCAT1 (136171571).
- 3-Aminopropanal => beta-Alanine. 3-Aminopropanal + NAD+ + H2O <=> beta-Alanine + NADH + H+ (R00904, EC 1.2.1.3). Catalysed by aldehyde dehydrogenase (NAD+): ALDH2 (136145664), ALDH1B1 (136148558), ALDH3A2 (136150331).
- Pantetheine 4'-phosphate <=> Dephospho-CoA. Dephospho-CoA + H2O <=> Pantetheine 4'-phosphate + AMP (R03036, EC 3.6.1.9). Catalysed by ectonucleotide pyrophosphatase/phosphodiesterase family member 1/3: ENPP3 (136163361), ENPP1 (136165229).
- CoA + Apo-[acyl-carrier protein] => Acyl-carrier protein + Adenosine 3',5'-bisphosphate. CoA + Apo-[acyl-carrier protein] <=> Adenosine 3',5'-bisphosphate + Acyl-carrier protein (R01625, EC 2.7.8.-). Catalysed by 4'-phosphopantetheinyl transferase: AASDHPPT (136174017).
- Pantetheine => Pantetheine 4'-phosphate. ATP + Pantetheine <=> ADP + Pantetheine 4'-phosphate (R02971, EC 2.7.1.33). Catalysed by type II pantothenate kinase: PANK2, PANK1.
- Pantetheine => Pantothenate. Pantetheine + H2O <=> Pantothenate + Cysteamine (R02973, EC 3.5.1.92). Catalysed by pantetheine hydrolase: VNN2 (136163345), 136165225.
- N-((R)-Pantothenoyl)-L-cysteine => (R)-4'-Phosphopantothenoyl-L-cysteine. ATP + N-((R)-Pantothenoyl)-L-cysteine <=> ADP + (R)-4'-Phosphopantothenoyl-L-cysteine (R04391, EC 2.7.1.33). Catalysed by type II pantothenate kinase: PANK2, PANK1.

Modules complete in this genome:
- Pyrimidine degradation, uracil => beta-alanine, thymine => 3-aminoisobutanoate (M00046)
- Coenzyme A biosynthesis, pantothenate => CoA (M00120)
